Organism: Medicago truncatula
Source: MapMan bin assignment (PLAZA 5.0)

Translocator (2):
Medtr4g088350, Medtr5g044220

MapMan bin: Carbohydrate metabolism > sucrose metabolism > triose-phosphate translocation
Identifier: 3.1.1
Parent bin: Carbohydrate metabolism > sucrose metabolism
Child terms with annotated genes: Carbohydrate metabolism > sucrose metabolism > triose-phosphate translocation > triose phosphate:phosphate translocator (2)
